A KEGG organism pathway
Organism: Stappia indica (Prokaryotes > Bacteria > Alphaproteobacteria > Stappia)
Derived from the reference map by orthology, which does not show that the pathway is active here.

Reaction sequence 1
1) L-Aspartate => 4-Phospho-L-aspartate. ATP + L-Aspartate <=> ADP + 4-Phospho-L-aspartate (R00480, EC 2.7.2.4). Catalysed by aspartate kinase: GH266_10950.
2) 4-Phospho-L-aspartate => L-Aspartate 4-semialdehyde. L-Aspartate 4-semialdehyde + Orthophosphate + NADP+ <=> 4-Phospho-L-aspartate + NADPH + H+ (R02291, EC 1.2.1.11). Catalysed by aspartate-semialdehyde dehydrogenase: GH266_13080.
3) L-Aspartate 4-semialdehyde <=> L-Homoserine. L-Homoserine + NAD+ <=> L-Aspartate 4-semialdehyde + NADH + H+ (R01773, EC 1.1.1.3). Catalysed by homoserine dehydrogenase: GH266_00715. Alternatively: L-Homoserine + NADP+ <=> L-Aspartate 4-semialdehyde + NADPH + H+ (R01775, EC 1.1.1.3). Catalysed by homoserine dehydrogenase: GH266_00715.
4) L-Homoserine => O-Phospho-L-homoserine. ATP + L-Homoserine <=> ADP + O-Phospho-L-homoserine (R01771, EC 2.7.1.39). Catalysed by homoserine kinase type II: thrB (GH266_18410).
5) O-Phospho-L-homoserine => L-Threonine. O-Phospho-L-homoserine + H2O <=> L-Threonine + Orthophosphate (R01466, EC 4.2.3.1). Catalysed by threonine synthase: GH266_18385.

Reaction sequence 2
1) 3-Phospho-D-glycerate <=> 3-Phosphonooxypyruvate. 3-Phospho-D-glycerate + NAD+ <=> 3-Phosphonooxypyruvate + NADH + H+ (R01513, EC 1.1.1.95). Catalysed by D-3-phosphoglycerate dehydrogenase / 2-oxoglutarate reductase: GH266_10005, serA (GH266_21700).
2) 3-Phosphonooxypyruvate <=> O-Phospho-L-serine. O-Phospho-L-serine + 2-Oxoglutarate <=> 3-Phosphonooxypyruvate + L-Glutamate (R04173, EC 2.6.1.52). Catalysed by phosphoserine aminotransferase: GH266_10010.
3) O-Phospho-L-serine => L-Serine. O-Phospho-L-serine + H2O <=> L-Serine + Orthophosphate (R00582, EC 3.1.3.3). Catalysed by phosphoserine phosphatase: serB (GH266_06490).

Reaction sequence 3
1) Choline => Betaine aldehyde. Choline + Acceptor <=> Betaine aldehyde + Reduced acceptor (R01025, EC 1.1.99.1). Catalysed by choline dehydrogenase: betA (GH266_19165).
2) Betaine aldehyde => Betaine. Betaine aldehyde + NAD+ + H2O <=> Betaine + NADH + 2 H+ (R02565, EC 1.2.1.8). Catalysed by betaine-aldehyde dehydrogenase: betB (GH266_19160). Alternatively: Betaine aldehyde + NADP+ + H2O <=> Betaine + NADPH + 2 H+ (R02566, EC 1.2.1.8). Catalysed by betaine-aldehyde dehydrogenase: betB.

Reaction sequence 4
1) Glycine + Lipoylprotein <=> [Protein]-S8-aminomethyldihydrolipoyllysine + CO2 (R03425, EC 1.4.4.2). Catalysed by glycine cleavage system P protein (glycine dehydrogenase) subunit 1: GH266_18440; glycine cleavage system P protein (glycine dehydrogenase) subunit 2: GH266_18445.
2) [Protein]-S8-aminomethyldihydrolipoyllysine + Tetrahydrofolate <=> Dihydrolipoylprotein + 5,10-Methylenetetrahydrofolate + Ammonia (R04125, EC 2.1.2.10). Catalysed by glycine cleavage system T protein (aminomethyltransferase): gcvT (GH266_18425).
3) Dihydrolipoylprotein => Lipoylprotein. Dihydrolipoylprotein + NAD+ <=> Lipoylprotein + NADH + H+ (R03815, EC 1.8.1.4). Catalysed by dihydrolipoyl dehydrogenase: GH266_15485, lpdA (GH266_23045), lpdA (GH266_01480).
4) From the substrate of step 2: Glycine + Tetrahydrofolate => Ammonia + 5,10-Methylenetetrahydrofolate. Glycine + Tetrahydrofolate + NAD+ <=> 5,10-Methylenetetrahydrofolate + Ammonia + CO2 + NADH + H+ (R01221, EC 1.4.1.27). Catalysed by glycine cleavage system P protein (glycine dehydrogenase) subunit 1: GH266_18440; glycine cleavage system P protein (glycine dehydrogenase) subunit 2: GH266_18445; dihydrolipoyl dehydrogenase: GH266_15485, lpdA; glycine cleavage system T protein (aminomethyltransferase): gcvT; glycine cleavage system H protein: gcvH (GH266_18430).

Reaction sequence 5 (genes listed for only part of it)
1) Betaine => N,N-Dimethylglycine. Reaction R13016. No gene is listed for this step.
2) N,N-Dimethylglycine => Sarcosine. N,N-Dimethylglycine + Tetrahydrofolate + Electron-transferring flavoprotein <=> Sarcosine + 5,10-Methylenetetrahydrofolate + Reduced electron-transferring flavoprotein (R01565, EC 1.5.8.4). Catalysed by dimethylglycine dehydrogenase: GH266_01350.
3) Sarcosine => Glycine. Sarcosine + H2O + Oxygen <=> Glycine + Formaldehyde + Hydrogen peroxide (R00610, EC 1.5.3.1). Catalysed by sarcosine oxidase, subunit alpha: GH266_00760; sarcosine oxidase, subunit beta: GH266_00745; sarcosine oxidase, subunit delta: GH266_00755; sarcosine oxidase, subunit gamma: GH266_00765. Alternatively: Sarcosine + Tetrahydrofolate + Oxygen <=> Glycine + 5,10-Methylenetetrahydrofolate + Hydrogen peroxide (R12967, EC 1.5.3.24). Catalysed by sarcosine oxidase, subunit alpha: GH266_00760; sarcosine oxidase, subunit beta: GH266_00745; sarcosine oxidase, subunit delta: GH266_00755; sarcosine oxidase, subunit gamma: GH266_00765.
4) Glycine <=> L-Serine. 5,10-Methylenetetrahydrofolate + Glycine + H2O <=> Tetrahydrofolate + L-Serine (R00945, EC 2.1.2.1). Catalysed by glycine hydroxymethyltransferase: GH266_00485.
5) L-Serine => Pyruvate. L-Serine <=> Pyruvate + Ammonia (R00220, EC 4.3.1.17, 4.3.1.19). Catalysed by L-serine dehydratase: GH266_17510; threonine dehydratase: GH266_12155, GH266_17790, GH266_00425, eutB (GH266_20225), GH266_06230.

Reaction sequence 6 (genes listed for only part of it)
1) L-Aspartate => 4-Phospho-L-aspartate. Reaction R00480 (GH266_10950), as in step 1 of reaction sequence 1.
2) 4-Phospho-L-aspartate => L-Aspartate 4-semialdehyde. Reaction R02291 (GH266_13080), as in step 2 of reaction sequence 1.
3) L-Aspartate 4-semialdehyde => L-2,4-Diaminobutanoate. L-Glutamate + L-Aspartate 4-semialdehyde <=> 2-Oxoglutarate + L-2,4-Diaminobutanoate (R06977, EC 2.6.1.76). Catalysed by L-2,4-diaminobutyrate transaminase: GH266_08170.
4) L-2,4-Diaminobutanoate => N(gamma)-Acetyldiaminobutyrate. Reaction R06978. No gene is listed for this step.
5) N(gamma)-Acetyldiaminobutyrate => Ectoine. N(gamma)-Acetyldiaminobutyrate <=> H2O + Ectoine (R06979, EC 4.2.1.108). Catalysed by L-ectoine synthase: GH266_22915.

Reaction sequence 7 (genes listed for only part of it)
1) Ectoine => N(alpha)-Acetyl-L-2,4-diaminobutyrate. Ectoine + H2O <=> N(alpha)-Acetyl-L-2,4-diaminobutyrate (R09800, EC 3.5.4.44). Catalysed by ectoine hydrolase: doeA (GH266_08155).
2) N(alpha)-Acetyl-L-2,4-diaminobutyrate => L-2,4-Diaminobutanoate. Reaction R09801. No gene is listed for this step.
3) L-2,4-Diaminobutanoate => L-Aspartate 4-semialdehyde. Reaction R06977 (GH266_08170), as in step 3 of reaction sequence 6.
4) L-Aspartate 4-semialdehyde => L-Aspartate. L-Aspartate 4-semialdehyde + NAD+ + H2O <=> L-Aspartate + NADH + H+ (R09805, EC 1.2.1.-). Catalysed by aspartate-semialdehyde dehydrogenase: GH266_08165.

Further reactions
- 5-Hydroxyectoine <=> (2S,3S)-2-Acetamido-3-hydroxy-4-aminobutyrate. 5-Hydroxyectoine + H2O <=> (2S,3S)-2-Acetamido-3-hydroxy-4-aminobutyrate (R13638, EC 3.5.4.44). Catalysed by ectoine hydrolase: doeA.
- L-Threonine <=> Glycine. L-Threonine <=> Glycine + Acetaldehyde (R00751, EC 4.1.2.48). Catalysed by threonine aldolase: GH266_10430, GH266_02870.
- Aminoacetone => Methylglyoxal. Aminoacetone + H2O + Oxygen <=> Methylglyoxal + Ammonia + Hydrogen peroxide (R02529, EC 1.4.3.21, 1.4.3.4). Catalysed by monoamine oxidase: GH266_06465; primary-amine oxidase: GH266_19445.
- Glycine <=> Glyoxylate. Glycine + 2-Oxoglutarate <=> Glyoxylate + L-Glutamate (R00372, EC 2.6.1.44). Catalysed by alanine-glyoxylate transaminase / serine-glyoxylate transaminase / serine-pyruvate transaminase: GH266_13690.
- Glycine => 5-Aminolevulinate. Succinyl-CoA + Glycine <=> 5-Aminolevulinate + CoA + CO2 (R00830, EC 2.3.1.37). Catalysed by 5-aminolevulinate synthase: hemA (GH266_14060).
- Glycine <=> L-Allothreonine. L-Allothreonine <=> Glycine + Acetaldehyde (R06171, EC 4.1.2.48). Catalysed by threonine aldolase: GH266_10430, GH266_02870.
- L-Threonine => 2-Oxobutanoate. L-Threonine <=> 2-Oxobutanoate + Ammonia (R00996, EC 4.3.1.19). Catalysed by threonine dehydratase: GH266_12155, GH266_17790, GH266_00425, eutB, GH266_06230.
- L-Serine <=> Hydroxypyruvate. L-Serine + Pyruvate <=> Hydroxypyruvate + L-Alanine (R00585, EC 2.6.1.51). Catalysed by alanine-glyoxylate transaminase / serine-glyoxylate transaminase / serine-pyruvate transaminase: GH266_13690.
- L-Serine <=> Glycine. L-Serine + Glyoxylate <=> Hydroxypyruvate + Glycine (R00588, EC 2.6.1.45). Catalysed by alanine-glyoxylate transaminase / serine-glyoxylate transaminase / serine-pyruvate transaminase: GH266_13690.
- D-Serine <=> Pyruvate. D-Serine <=> Pyruvate + Ammonia (R00221, EC 4.3.1.18). Catalysed by D-serine dehydratase: GH266_14610.
- L-Serine => Phosphatidylserine. CDP-diacylglycerol + L-Serine <=> CMP + Phosphatidylserine (R01800, EC 2.7.8.8). Catalysed by CDP-diacylglycerol---serine O-phosphatidyltransferase: pssA (GH266_02410).
- L-Serine => L-Tryptophan. L-Serine + Indoleglycerol phosphate <=> L-Tryptophan + D-Glyceraldehyde 3-phosphate + H2O (R02722, EC 4.2.1.20). Catalysed by tryptophan synthase alpha chain: GH266_13635; tryptophan synthase beta chain: trpB (GH266_13340).
- D-Glycerate <=> Hydroxypyruvate. D-Glycerate + NAD+ <=> Hydroxypyruvate + NADH + H+ (R01388, EC 1.1.1.81). Catalysed by glyoxylate/hydroxypyruvate reductase: GH266_17055.
- D-Glycerate <=> Hydroxypyruvate. D-Glycerate + NADP+ <=> Hydroxypyruvate + NADPH + H+ (R01392, EC 1.1.1.79, 1.1.1.81). Catalysed by glyoxylate/hydroxypyruvate reductase: GH266_17055.
- D-Glycerate => 2-Phospho-D-glycerate. D-Glycerate + ATP <=> 2-Phospho-D-glycerate + ADP (R08572, EC 2.7.1.165). Catalysed by glycerate 2-kinase: GH266_10360.
- 2-Phospho-D-glycerate <=> 3-Phospho-D-glycerate (R01518, EC 5.4.2.11). Catalysed by 2,3-bisphosphoglycerate-dependent phosphoglycerate mutase: GH266_15275.

The pathway described above: Glycine, serine and threonine metabolism - Stappia indica
KEGG pathway siw00260
Class: Metabolism > Amino acid metabolism

Serine is derived from 3-phospho-D-glycerate, an intermediate of glycolysis, and glycine is derived from serine. Threonine is an essential amino acid, which animals cannot synthesize. In bacteria and plants, threonine is derived from aspartate.

Modules complete in this genome
- Serine biosynthesis, glycerate-3P => serine (M00020)
- Threonine biosynthesis, aspartate => homoserine => threonine (M00018)
- Betaine biosynthesis, choline => betaine (M00555)
- Glycine cleavage system (M00621)
